Lipoprotein biosynthesis (N-acyl transfer) in Sphingomonas rhizophila

Class: Protein modification. Proteins placed by automatic annotation (unreviewed entries).

Member: apolipoprotein N-acyltransferase (EC 2.3.1.269). Genes: lnt (H9L12_02125, A0A7G9SC61)
  N-terminal S-1,2-diacyl-sn-glyceryl-L-cysteinyl-[lipoprotein] + a glycerophospholipid = N-acyl-S-1,2-diacyl-sn-glyceryl-L-cysteinyl-[lipoprotein] + a 2-acyl-sn-glycero-3-phospholipid + H(+) [RHEA:48228]
